Biotin metabolism in Ralstonia solanacearum PSI07
Subsystem of Path2Models BMID000000141629, a genome-scale metabolic model of Ralstonia solanacearum PSI07. It holds 17 reactions and 21 genes.
The model assigns no subsystems; reactions are grouped by the KEGG pathway of their KEGG reaction, so a group may be only a fragment of its pathway. Arrows are two-way because the pipeline did not curate directions.

- H(+) + AMP + Holo-[carboxylase] <-> biotinyl-5'-AMP + Apo-[carboxylase] in the intracellular. Biotinyl-5'-AMP:apo-[carboxylase] ligase (AMP-forming) (EC 6.3.4.10, 6.3.4.11, 6.3.4.15, 6.3.4.9), encoded by RPSI07_3098.
- H(+) + ATP + biotin <-> diphosphate(3-) + biotinyl-5'-AMP in the intracellular. biotin:CoA ligase (AMP-forming) (EC 6.2.1.11, 6.3.4.10, 6.3.4.11, 6.3.4.15, 6.3.4.9), encoded by RPSI07_3098.
- diphosphate(3-) + AMP + pimeloyl-CoA(5-) <-> CoA + pimelate(2-) + ATP in the intracellular. 6-Carboxyhyxanoate:CoA ligase (AMP-forming) (EC 6.2.1.14), encoded by MetaCyc_GJJ9_1900_MONOMER.
- 3 H(+) + dethiobiotin(1-) + ADP + phosphate <-> 7,8-diaminononanoate cation + CO(2) + ATP in the intracellular. 7,8-Diaminononanoate:carbon-dioxide cyclo-ligase (EC 6.3.3.3), encoded by RPSI07_1879 or MetaCyc_GJJ9_1899_MONOMER.
- H(+) + L-alanine zwitterion + pimeloyl-CoA(5-) <-> 8-amino-7-oxononanoic acid zwitterion + CoA + CO(2) in the intracellular. 6-Carboxyhexanoyl-CoA:L-alanine C-carboxyhexanoyltransferase (decarboxylating) (EC 2.3.1.47), encoded by RPSI07_1880 or MetaCyc_GJJ9_1900_MONOMER.
- 8-amino-7-oxononanoic acid zwitterion + S-adenosyl-L-methionine <-> 7,8-diaminononanoate cation + S-adenosyl-4-methylthio-2-oxobutanoate in the intracellular. S-Adenosyl-L-methionine:8-amino-7-oxononanoate aminotransferase (EC 2.6.1.62), encoded by RPSI07_1881 or MetaCyc_GJJ9_1901_MONOMER.
- 8-amino-7-oxononanoic acid zwitterion + CO(2) + holo-[acyl-carrier protein] <-> Pimelyl-[acyl-carrier protein] + L-alanine zwitterion in the intracellular. RXN-11484.c (EC 2.3.1.47), encoded by RPSI07_1880.
- CO(2) + holo-[acyl-carrier protein] + 3-Ketopimeloyl-[acp] methyl ester <-> carboxyacetyl-[acyl-carrier protein] + Glutaryl-[acp] methyl ester in the intracellular. glutaryl-[acp]-methyl-ester:malonyl-[acyl-carrier protein] C-acyltransferase (decarboxylating) (EC 2.3.1.179, 2.3.1.41), encoded by RPSI07_2274 or RPSI07_2944 or RPSI07_2339.
- H(+) + NADPH + Enoylglutaryl-[acp] methyl ester <-> NADP(+) + Glutaryl-[acp] methyl ester in the intracellular. glutaryl-[acp]-methyl-ester:NADP+ oxidoreductase (EC 1.3.1.10), encoded by RPSI07_2205 or RPSI07_mp1367.
- H(+) + NADPH + 3-Ketoglutaryl-[acp] methyl ester <-> NADP(+) + 3-Hydroxyglutaryl-[acp] methyl ester in the intracellular. 3-hydroxyglutaryl-[acp]-methyl-ester:NADP+ oxidoreductase (EC 1.1.1.100), encoded by RPSI07_1121 or RPSI07_1237 or RPSI07_2341 or RPSI07_2823 or RPSI07_2936 or RPSI07_mp0286.
- H2O + Enoylglutaryl-[acp] methyl ester <-> 3-Hydroxyglutaryl-[acp] methyl ester in the intracellular. 3-hydroxyglutaryl-[acp]-methyl-ester hydro-lyase (EC 4.2.1.59), encoded by RPSI07_1947.
- H(+) + NADPH + 3-Ketopimeloyl-[acp] methyl ester <-> NADP(+) + 3-Hydroxypimeloyl-[acp] methyl ester in the intracellular. 3-hydroxypimeloyl-[acp]-methyl-ester:NADP+ oxidoreductase (EC 1.1.1.100), encoded by RPSI07_1121 or RPSI07_1237 or RPSI07_2341 or RPSI07_2823 or RPSI07_2936 or RPSI07_mp0286.
- H2O + Enoylpimeloyl-[acp] methyl ester <-> 3-Hydroxypimeloyl-[acp] methyl ester in the intracellular. 3-hydroxypimeloyl-[acp]-methyl-ester hydro-lyase (EC 4.2.1.59), encoded by RPSI07_1947.
- H(+) + NADPH + Enoylpimeloyl-[acp] methyl ester <-> Pimelyl-[acyl-carrier protein] methyl ester + NADP(+) in the intracellular. pimelyl-[acyl-carrier protein]-methyl-ester:NADP+ oxidoreductase (EC 1.3.1.10), encoded by RPSI07_2205 or RPSI07_mp1367.
- H(+) + S-adenosyl-L-homocysteine + Malonyl-[acp] methyl ester <-> S-adenosyl-L-methionine + carboxyacetyl-[acyl-carrier protein] in the intracellular. S-adenosyl-L-methionine:malonyl-CoA O-methyltransferase (EC 2.1.1.197), encoded by RPSI07_3049.
- 2 H(+) + dethiobiotin(1-) + 2 S-adenosyl-L-methionine + 2 e(-) + a sulfur acceptor <-> biotin + 2 5'-deoxyadenosine + 2 L-methionine zwitterion in the intracellular. dethiobiotin:sulfur sulfurtransferase (EC 2.8.1.6), encoded by RPSI07_3148.
- CO(2) + holo-[acyl-carrier protein] + 3-Ketoglutaryl-[acp] methyl ester <-> carboxyacetyl-[acyl-carrier protein] + Malonyl-[acp] methyl ester in the intracellular. malonyl-[acyl-carrier protein]-methyl-ester:malonyl-[acyl-carrier protein] C-acyltransferase (EC 2.3.1.179, 2.3.1.41), encoded by RPSI07_2274 or RPSI07_2944 or RPSI07_2339.